Organism: Ogataea arabinofermentans. Proteins placed by automatic annotation (unreviewed entries).

Sub-pathway: L-glutamate from 2-oxoglutarate and L-glutamine (NAD(+) route)
Step 1 of 1: glutamate synthase (NADH) (EC 1.4.1.14). Genes: CANARDRAFT_5488 (A0A1E4T8X8)
  2 L-glutamate + NAD(+) = L-glutamine + 2-oxoglutarate + NADH + H(+) [RHEA:13753]

Pathway: L-glutamate biosynthesis via GLT pathway (amino-acid biosynthesis) in Ogataea arabinofermentans.
